Predicted complex CYP26A1-KCNQ5-KCNS3-SUCO and others
Organism: Homo sapiens
Complex Portal accession: CPX-19343

Components:
CYP26A1 (Cytochrome P450 26A1, UniProt O43174)
KCNS3 (Delayed-rectifier potassium channel regulatory subunit KCNS3, UniProt Q9BQ31)
KCNQ5 (Potassium voltage-gated channel subfamily KQT member 5, UniProt Q9NR82)
SUCO (SUN domain-containing ossification factor, UniProt Q9UBS9)
TAOK2 (Serine/threonine-protein kinase TAO2, UniProt Q9UL54)

hu.MAP: huMAP3_09190.1
Evidence: machine learning method evidence used in automatic assertion (ECO:0008004)